Organism: Hymenobacter sediminicola. Proteins placed by automatic annotation (unreviewed entries).

Sub-pathway: AMP from ADP
Step 1 of 1: adenylate kinase (EC 2.7.4.3). Genes: adk (H4317_15000, A0A7G7W511)
  AMP + ATP = 2 ADP [RHEA:12973]

Pathway: AMP biosynthesis via salvage pathway (purine metabolism) in Hymenobacter sediminicola.
